Pyrimidine metabolism - Cellulophaga baltica NN016038
KEGG pathway cbal00240
Organism: Cellulophaga baltica NN016038 (Prokaryotes > Bacteria > Bacteroidota > Cellulophaga)
The steps and any description are KEGG's general ones. This genome's genes are matched to them by orthology.
Class: Metabolism > Nucleotide metabolism

Pyrimidine ribonucleotide biosynthesis, UMP => UDP/UTP,CDP/CTP (module M00052, complete in this genome):
Step 1: UMP <=> UDP. ATP + UMP <=> ADP + UDP (R00158, EC 2.7.4.22). Catalysed by uridylate kinase: pyrH (M667_07490).
Step 2: UDP <=> UTP. ATP + UDP <=> ADP + UTP (R00156, EC 2.7.4.6). Catalysed by nucleoside-diphosphate kinase: M667_11000.
Step 3: UTP => CTP. ATP + UTP + Ammonia <=> ADP + Orthophosphate + CTP (R00571, EC 6.3.4.2). Catalysed by CTP synthase: M667_10400. Alternatively: ATP + UTP + L-Glutamine + H2O <=> ADP + Orthophosphate + CTP + L-Glutamate (R00573, EC 6.3.4.2). Catalysed by CTP synthase: M667_10400.
Step 4: CTP <=> CDP. ATP + CDP <=> ADP + CTP (R00570, EC 2.7.4.6). Catalysed by nucleoside-diphosphate kinase: M667_11000.

Deoxyribonucleotide biosynthesis, ADP/GDP/CDP/UDP => dATP/dGTP/dCTP/dUTP (module M00053, complete in this genome):
Step 1: ADP => dADP. dADP + Thioredoxin disulfide + H2O <=> Thioredoxin + ADP (R02017, EC 1.17.4.1). Catalysed by ribonucleoside-diphosphate reductase alpha chain: M667_06130; ribonucleoside-diphosphate reductase beta chain: M667_06125.
Step 2: dADP => dATP. ATP + dADP <=> ADP + dATP (R01137, EC 2.7.4.6). Catalysed by nucleoside-diphosphate kinase: M667_11000.
Step 3: New starting compound: GDP => dGDP. dGDP + Thioredoxin disulfide + H2O <=> GDP + Thioredoxin (R02019, EC 1.17.4.1). Catalysed by ribonucleoside-diphosphate reductase alpha chain: M667_06130; ribonucleoside-diphosphate reductase beta chain: M667_06125.
Step 4: dGDP => dGTP. ATP + dGDP <=> ADP + dGTP (R01857, EC 2.7.4.6). Catalysed by nucleoside-diphosphate kinase: M667_11000.
Step 5: New starting compound: CDP => dCDP. dCDP + Thioredoxin disulfide + H2O <=> Thioredoxin + CDP (R02024, EC 1.17.4.1). Catalysed by ribonucleoside-diphosphate reductase alpha chain: M667_06130; ribonucleoside-diphosphate reductase beta chain: M667_06125.
Step 6: dCDP <=> dCTP. ATP + dCDP <=> ADP + dCTP (R02326, EC 2.7.4.6). Catalysed by nucleoside-diphosphate kinase: M667_11000.
Step 7: New starting compound: UDP => dUDP. dUDP + Thioredoxin disulfide + H2O <=> Thioredoxin + UDP (R02018, EC 1.17.4.1). Catalysed by ribonucleoside-diphosphate reductase alpha chain: M667_06130; ribonucleoside-diphosphate reductase beta chain: M667_06125.
Step 8: dUDP <=> dUTP. ATP + dUDP <=> ADP + dUTP (R02331, EC 2.7.4.6). Catalysed by nucleoside-diphosphate kinase: M667_11000.

De novo pyrimidine biosynthesis, glutamine (+ PRPP) => UMP (module M00051, partly present):
Step 1: L-Glutamine => Carbamoyl phosphate. 2 ATP + L-Glutamine + HCO3- + H2O <=> 2 ADP + Orthophosphate + L-Glutamate + Carbamoyl phosphate (R00575, EC 6.3.5.5). Catalysed by carbamoyl-phosphate synthase large subunit: M667_18155; carbamoyl-phosphate synthase small subunit: M667_00905.
Step 2: Carbamoyl phosphate => N-Carbamoyl-L-aspartate. Carbamoyl phosphate + L-Aspartate <=> Orthophosphate + N-Carbamoyl-L-aspartate (R01397, EC 2.1.3.2). Catalysed by aspartate carbamoyltransferase catalytic subunit: M667_11415.
Step 3: N-Carbamoyl-L-aspartate <=> (S)-Dihydroorotate. (S)-Dihydroorotate + H2O <=> N-Carbamoyl-L-aspartate (R01993, EC 3.5.2.3). Catalysed by dihydroorotase: M667_14110, M667_03000.
Step 4: (S)-Dihydroorotate <=> Orotate. (S)-Dihydroorotate + Quinone <=> Orotate + Hydroquinone (R01868, EC 1.3.5.2). Catalysed by dihydroorotate dehydrogenase: M667_19170.
Step 5: Orotate + 5-Phospho-alpha-D-ribose 1-diphosphate <=> Orotidine 5'-phosphate. Orotidine 5'-phosphate + Diphosphate <=> Orotate + 5-Phospho-alpha-D-ribose 1-diphosphate (R01870, EC 2.4.2.10). Catalysed by orotate phosphoribosyltransferase: M667_09005.
Step 6: Orotidine 5'-phosphate => UMP. Orotidine 5'-phosphate <=> UMP + CO2 (R00965, EC 4.1.1.23). Catalysed by orotidine-5'-phosphate decarboxylase: M667_19430.

Pyrimidine deoxyribonucleotide biosynthesis, UDP => dTTP (module M00938, partly present):
Step 1: UDP => dUDP. Reaction R02018 (M667_06130, M667_06125), as in step 7 of module M00053.
Step 2: dUDP <=> dUTP. Reaction R02331 (M667_11000), as in step 8 of module M00053.
Step 3: dUTP => dUMP. dUTP + H2O <=> dUMP + Diphosphate (R02100, EC 3.6.1.23). Catalysed by dUTP diphosphatase: M667_05365.
Step 4: dUMP => dTMP. dUMP + 5,10-Methylenetetrahydrofolate <=> Dihydrofolate + dTMP (R02101, EC 2.1.1.45). Catalysed by thymidylate synthase: M667_08030.
Step 5: dTMP => dTDP. Reaction R02094. No gene is listed for this step.
Step 6: dTDP <=> dTTP. ATP + dTDP <=> ADP + dTTP (R02093, EC 2.7.4.6). Catalysed by nucleoside-diphosphate kinase: M667_11000.

Further reactions:
3-Oxopropanoate => 3-Hydroxypropanoate. 3-Hydroxypropanoate + NADP+ <=> 3-Oxopropanoate + NADPH + H+ (R09289, EC 1.1.1.-). Catalysed by 3-hydroxy acid dehydrogenase / malonic semialdehyde reductase: M667_03990.
Uracil => UMP. UMP + Diphosphate <=> Uracil + 5-Phospho-alpha-D-ribose 1-diphosphate (R00966, EC 2.4.2.9). Catalysed by uracil phosphoribosyltransferase: M667_13350; pyrimidine operon attenuation protein / uracil phosphoribosyltransferase: M667_10010, M667_11410.
UMP => Uridine. UMP + H2O <=> Uridine + Orthophosphate (R00963, EC 3.1.3.5). Catalysed by 5'-nucleotidase: M667_17690; 5'/3'-nucleotidase: M667_02415.
Uridine => UMP. ATP + Uridine <=> ADP + UMP (R00964, EC 2.7.1.48). Catalysed by uridine kinase: M667_11105.
Uridine => UMP. UTP + Uridine <=> UDP + UMP (R00967). Catalysed by uridine kinase: M667_11105.
Uridine => UMP. GTP + Uridine <=> GDP + UMP (R00968, EC 2.7.1.48). Catalysed by uridine kinase: M667_11105.
Uridine => UMP. ITP + Uridine <=> IDP + UMP (R00970). Catalysed by uridine kinase: M667_11105.
Uridine <=> Uracil. Uridine + Orthophosphate <=> Uracil + alpha-D-Ribose 1-phosphate (R01876, EC 2.4.2.2, 2.4.2.3). Catalysed by uridine phosphorylase: M667_15645; purine/pyrimidine-nucleoside phosphorylase: M667_15490.
Uridine => UMP. dGTP + Uridine <=> dGDP + UMP (R01880). Catalysed by uridine kinase: M667_11105.
Uridine => UMP. dTTP + Uridine <=> dTDP + UMP (R02097). Catalysed by uridine kinase: M667_11105.
Uridine => UMP. dCTP + Uridine <=> dCDP + UMP (R02327). Catalysed by uridine kinase: M667_11105.
Uridine => UMP. dUTP + Uridine <=> dUDP + UMP (R02332). Catalysed by uridine kinase: M667_11105.
dUMP => Deoxyuridine. dUMP + H2O <=> Deoxyuridine + Orthophosphate (R02102, EC 3.1.3.5). Catalysed by 5'-nucleotidase: M667_17690; 5'/3'-nucleotidase: M667_02415.
Deoxyuridine => dUMP. ATP + Deoxyuridine <=> ADP + dUMP (R02099, EC 2.7.1.21). Catalysed by thymidine kinase: M667_04345.
Deoxyuridine <=> Uracil. Deoxyuridine + Orthophosphate <=> Uracil + 2-Deoxy-D-ribose 1-phosphate (R02484, EC 2.4.2.3). Catalysed by uridine phosphorylase: M667_15645.
dTMP => Thymidine. dTMP + H2O <=> Thymidine + Orthophosphate (R01569, EC 3.1.3.5). Catalysed by 5'-nucleotidase: M667_17690; 5'/3'-nucleotidase: M667_02415.
Thymidine => dTMP. ATP + Thymidine <=> ADP + dTMP (R01567, EC 2.7.1.21). Catalysed by thymidine kinase: M667_04345.
Thymidine <=> Thymine + 2-Deoxy-D-ribose 1-phosphate. Thymidine + Orthophosphate <=> Thymine + 2-Deoxy-D-ribose 1-phosphate (R01570, EC 2.4.2.2). Catalysed by purine/pyrimidine-nucleoside phosphorylase: M667_15490.
dTTP => dTMP. dTTP + H2O <=> dTMP + Diphosphate (R11323, EC 3.6.1.-). Catalysed by nucleoside triphosphate pyrophosphatase: M667_13660.
UTP => UMP. UTP + H2O <=> UMP + Diphosphate (R00662, EC 3.6.1.-). Catalysed by nucleoside triphosphate pyrophosphatase: M667_13660.
CTP => CMP. CTP + H2O <=> CMP + Diphosphate (R00515, EC 3.6.1.-). Catalysed by nucleoside triphosphate pyrophosphatase: M667_13660.
Cytosine <=> Cytidine. Cytidine + Orthophosphate <=> Cytosine + alpha-D-Ribose 1-phosphate (R02296, EC 2.4.2.2). Catalysed by purine/pyrimidine-nucleoside phosphorylase: M667_15490.
Cytidine => CMP. ATP + Cytidine <=> ADP + CMP (R00513, EC 2.7.1.48). Catalysed by uridine kinase: M667_11105.
CMP => Cytidine. CMP + H2O <=> Cytidine + Orthophosphate (R00511, EC 3.1.3.5). Catalysed by 5'-nucleotidase: M667_17690; 5'/3'-nucleotidase: M667_02415.
Cytidine => CMP. UTP + Cytidine <=> UDP + CMP (R00516). Catalysed by uridine kinase: M667_11105.
CMP <=> CDP. ATP + CMP <=> ADP + CDP (R00512, EC 2.7.4.25). Catalysed by CMP/dCMP kinase: M667_11385.
dCMP => dUMP. dCMP + H2O <=> dUMP + Ammonia (R01663, EC 3.5.4.12). Catalysed by dCMP deaminase: M667_06085.
dCMP => Deoxycytidine. dCMP + H2O <=> Deoxycytidine + Orthophosphate (R01664, EC 3.1.3.5). Catalysed by 5'-nucleotidase: M667_17690; 5'/3'-nucleotidase: M667_02415.
Deoxycytidine => dCMP. ATP + Deoxycytidine <=> ADP + dCMP (R01666, EC 2.7.1.74). Catalysed by deoxyadenosine/deoxycytidine kinase: M667_08080.
dCMP <=> dCDP. ATP + dCMP <=> ADP + dCDP (R01665, EC 2.7.4.25). Catalysed by CMP/dCMP kinase: M667_11385.
2'-Deoxy-5-hydroxymethylcytidine-5'-diphosphate => 2'-Deoxy-5-hydroxymethylcytidine-5'-triphosphate. 2'-Deoxy-5-hydroxymethylcytidine-5'-diphosphate + ATP <=> 2'-Deoxy-5-hydroxymethylcytidine-5'-triphosphate + ADP (R00139, EC 2.7.4.6). Catalysed by nucleoside-diphosphate kinase: M667_11000.
Deoxycytidine => Deoxyuridine. Deoxycytidine + H2O <=> Deoxyuridine + Ammonia (R02485, EC 3.5.4.5). Catalysed by cytidine deaminase: M667_01670.
Cytidine => CMP. GTP + Cytidine <=> GDP + CMP (R00517, EC 2.7.1.48). Catalysed by uridine kinase: M667_11105.
Cytidine => CMP. dATP + Cytidine <=> dADP + CMP (R01548). Catalysed by uridine kinase: M667_11105.
Cytidine => Uridine. Cytidine + H2O <=> Uridine + Ammonia (R01878, EC 3.5.4.5). Catalysed by cytidine deaminase: M667_01670.
Cytidine => CMP. dGTP + Cytidine <=> dGDP + CMP (R02091). Catalysed by uridine kinase: M667_11105.
Cytidine => CMP. dCTP + Cytidine <=> dCDP + CMP (R02371). Catalysed by uridine kinase: M667_11105.
Cytidine => CMP. dUTP + Cytidine <=> dUDP + CMP (R02372). Catalysed by uridine kinase: M667_11105.
3'-UMP => Uridine. 3'-UMP + H2O <=> Uridine + Orthophosphate (R01877, EC 3.1.3.6). Catalysed by 5'/3'-nucleotidase: M667_02415.
3'-CMP => Cytidine. 3'-CMP + H2O <=> Cytidine + Orthophosphate (R02370, EC 3.1.3.6). Catalysed by 5'/3'-nucleotidase: M667_02415.

Modules complete in this genome:
Pyrimidine ribonucleotide biosynthesis, UMP => UDP/UTP,CDP/CTP (M00052)
Deoxyribonucleotide biosynthesis, ADP/GDP/CDP/UDP => dATP/dGTP/dCTP/dUTP (M00053)
